Organism: Nocardiopsis dassonvillei subsp. dassonvillei DSM 43111. Proteins placed by automatic annotation (unreviewed entries).

Sub-pathway: IMP from 5-formamido-1-(5-phospho-D-ribosyl)imidazole-4-carboxamide
Step 1 of 1: IMP cyclohydrolase (EC 3.5.4.10); phosphoribosylaminoimidazolecarboxamide formyltransferase (EC 2.1.2.3). Genes: purH (Ndas_3964, D7B6S4)
  IMP + H2O = 5-formamido-1-(5-phospho-D-ribosyl)imidazole-4-carboxamide [RHEA:18445]
  (6R)-10-formyltetrahydrofolate + 5-amino-1-(5-phospho-beta-D-ribosyl)imidazole-4-carboxamide = 5-formamido-1-(5-phospho-D-ribosyl)imidazole-4-carboxamide + (6S)-5,6,7,8-tetrahydrofolate [RHEA:22192]

Sub-pathway: N(1)-(5-phospho-D-ribosyl)glycinamide from 5-phospho-alpha-D-ribose 1-diphosphate
Step 1 of 2: amidophosphoribosyltransferase (EC 2.4.2.14). Genes: purF (Ndas_4387, D7AX06)
  5-phospho-beta-D-ribosylamine + L-glutamate + diphosphate = 5-phospho-alpha-D-ribose 1-diphosphate + L-glutamine + H2O [RHEA:14905]
Step 2 of 2: phosphoribosylamine--glycine ligase (EC 6.3.4.13). Genes: purD (Ndas_4636, D7AZ42)
  5-phospho-beta-D-ribosylamine + glycine + ATP = N(1)-(5-phospho-beta-D-ribosyl)glycinamide + ADP + phosphate + H(+) [RHEA:17453]

Sub-pathway: N(2)-formyl-N(1)-(5-phospho-D-ribosyl)glycinamide from N(1)-(5-phospho-D-ribosyl)glycinamide (10-formyl THF route)
Step 1 of 1: phosphoribosylglycinamide formyltransferase 1 (EC 2.1.2.2). Genes: purN (Ndas_3965, D7B6S5)
  N(1)-(5-phospho-beta-D-ribosyl)glycinamide + (6R)-10-formyltetrahydrofolate = N(2)-formyl-N(1)-(5-phospho-beta-D-ribosyl)glycinamide + (6S)-5,6,7,8-tetrahydrofolate + H(+) [RHEA:15053]

Sub-pathway: 5-amino-1-(5-phospho-D-ribosyl)imidazole from N(2)-formyl-N(1)-(5-phospho-D-ribosyl)glycinamide
Step 1 of 2: phosphoribosylformylglycinamidine synthase (EC 6.3.5.3). Genes: purL (Ndas_5410, D7B9D1), purS (Ndas_5414, D7B9D5)
  N(2)-formyl-N(1)-(5-phospho-beta-D-ribosyl)glycinamide + L-glutamine + ATP + H2O = 2-formamido-N(1)-(5-O-phospho-beta-D-ribosyl)acetamidine + L-glutamate + ADP + phosphate + H(+) [RHEA:17129]
Step 1 of 2: phosphoribosylformylglycinamidine synthase (EC 6.3.5.3); glutaminase (EC 3.5.1.2). Genes: purQ (Ndas_5412, D7B9D3)
  N(2)-formyl-N(1)-(5-phospho-beta-D-ribosyl)glycinamide + L-glutamine + ATP + H2O = 2-formamido-N(1)-(5-O-phospho-beta-D-ribosyl)acetamidine + L-glutamate + ADP + phosphate + H(+) [RHEA:17129]
  L-glutamine + H2O = L-glutamate + NH4(+) [RHEA:15889]
Step 2 of 2: phosphoribosylformylglycinamidine cyclo-ligase (EC 6.3.3.1). Genes: purM (Ndas_4388, D7AX07)
  2-formamido-N(1)-(5-O-phospho-beta-D-ribosyl)acetamidine + ATP = 5-amino-1-(5-phospho-beta-D-ribosyl)imidazole + ADP + phosphate + H(+) [RHEA:23032]

Sub-pathway: 5-amino-1-(5-phospho-D-ribosyl)imidazole-4-carboxylate from 5-amino-1-(5-phospho-D-ribosyl)imidazole (N5-CAIR route)
Step 1 of 2: 5-(carboxyamino)imidazole ribonucleotide synthase (EC 6.3.4.18). Genes: purK (Ndas_3884, D7B6J4)
  5-amino-1-(5-phospho-beta-D-ribosyl)imidazole + hydrogencarbonate + ATP = 5-carboxyamino-1-(5-phospho-D-ribosyl)imidazole + ADP + phosphate + 2 H(+) [RHEA:19317]
Step 2 of 2: 5-(carboxyamino)imidazole ribonucleotide mutase (EC 5.4.99.18). Genes: purE (Ndas_3883, D7B6J3)
  5-carboxyamino-1-(5-phospho-D-ribosyl)imidazole + H(+) = 5-amino-1-(5-phospho-D-ribosyl)imidazole-4-carboxylate [RHEA:13193]

Sub-pathway: 5-amino-1-(5-phospho-D-ribosyl)imidazole-4-carboxamide from 5-amino-1-(5-phospho-D-ribosyl)imidazole-4-carboxylate
Step 1 of 2: phosphoribosylaminoimidazolesuccinocarboxamide synthase (EC 6.3.2.6). Genes: purC (Ndas_4437, D7AX56), purC (Ndas_4637, D7AZ43)
  5-amino-1-(5-phospho-D-ribosyl)imidazole-4-carboxylate + L-aspartate + ATP = (2S)-2-[5-amino-1-(5-phospho-beta-D-ribosyl)imidazole-4-carboxamido]succinate + ADP + phosphate + 2 H(+) [RHEA:22628]
Step 2 of 2: adenylosuccinate lyase (EC 4.3.2.2). Genes: Ndas_2434 (D7AWQ7)
  (2S)-2-[5-amino-1-(5-phospho-beta-D-ribosyl)imidazole-4-carboxamido]succinate = 5-amino-1-(5-phospho-beta-D-ribosyl)imidazole-4-carboxamide + fumarate [RHEA:23920]
  N(6)-(1,2-dicarboxyethyl)-AMP = fumarate + AMP [RHEA:16853]

Sub-pathway: formate from 10-formyl-5,6,7,8-tetrahydrofolate
Step 1 of 1: formyltetrahydrofolate deformylase (EC 3.5.1.10). Genes: purU (Ndas_0411, D7AW93)
  (6R)-10-formyltetrahydrofolate + H2O = (6S)-5,6,7,8-tetrahydrofolate + formate + H(+) [RHEA:19833]

Pathway: IMP biosynthesis via de novo pathway (purine metabolism) in Nocardiopsis dassonvillei subsp. dassonvillei DSM 43111.
